L-methionine biosynthesis via de novo pathway in Paxillus rubicundulus Ve08.2h10

Class: Amino-acid biosynthesis. Proteins placed by automatic annotation (unreviewed entries).

Sub-pathway: L-homoserine from L-aspartate
Step 3 of 3: homoserine dehydrogenase (EC 1.1.1.3). Genes: PAXRUDRAFT_133875 (A0A0D0DJJ6)
  L-homoserine + NADP(+) = L-aspartate 4-semialdehyde + NADPH + H(+) [RHEA:15761]

Not placed at a step:
Other members. Genes: PAXRUDRAFT_821522 (A0A0D0DY46)
